# Cell wall organisation > hemicellulose > xyloglucan > modification and degradation > alpha-L-fucosidase (FXG)

Organism: Lupinus albus
Source: MapMan bin assignment (PLAZA 5.0)

Genes assigned to this bin (4):
- Lalb_Chr10g0101681
- Lalb_Chr10g0101701
- Lalb_Chr13g0295861
- Lalb_Chr22g0358401

Identifier: 21.2.1.2.7
Parent bin: Cell wall organisation > hemicellulose > xyloglucan > modification and degradation
